Phosphatidylcholine biosynthesis in Ameiurus melas

Class: Phospholipid metabolism. Proteins placed by automatic annotation (unreviewed entries).

Sub-pathway: phosphatidylcholine from phosphocholine
Step 1 of 2: choline-phosphate cytidylyltransferase (EC 2.7.7.15). Genes: AMELA_G00221150 (A0A7J5ZYV2), AMELA_G00205950 (A0A7J6A549), AMELA_G00066960 (A0A7J6B387), AMELA_G00066970 (A0A7J6B3F7), AMELA_G00040210 (A0A7J6B9M8)
  phosphocholine + CTP + H(+) = CDP-choline + diphosphate [RHEA:18997]

Not placed at a step:
Member: phosphatidylethanolamine N-methyltransferase (EC 2.1.1.17); phosphatidyl-N-methylethanolamine N-methyltransferase (EC 2.1.1.71). Genes: PEMT (AMELA_G00118630, A0A7J6AU34)
  a 1,2-diacyl-sn-glycero-3-phosphoethanolamine + S-adenosyl-L-methionine = a 1,2-diacyl-sn-glycero-3-phospho-N-methylethanolamine + S-adenosyl-L-homocysteine + H(+) [RHEA:11164]
  a 1,2-diacyl-sn-glycero-3-phospho-N-methylethanolamine + S-adenosyl-L-methionine = a 1,2-diacyl-sn-glycero-3-phospho-N,N-dimethylethanolamine + S-adenosyl-L-homocysteine + H(+) [RHEA:32735]
  a 1,2-diacyl-sn-glycero-3-phospho-N,N-dimethylethanolamine + S-adenosyl-L-methionine = a 1,2-diacyl-sn-glycero-3-phosphocholine + S-adenosyl-L-homocysteine + H(+) [RHEA:32739]
